Dlg1
Organism: Mus musculus (translated from human by orthology)
Identifier: Q571K0

Regulation collected from pathway and interaction resources:
Phosphorylation at Ser162 by Cdk1 [HPRD, PhosphoSite, REACH, SIGNOR, Sparser; PMID 19066288]; Cdk2 [HPRD, PhosphoSite, REACH, SIGNOR, Sparser; PMID 19066288]; Mapk12 [PhosphoSite, Sparser; PMID 20643107]; Mapk13 [PhosphoSite]; Mapk7 [HPRD, PhosphoSite]
Phosphorylation at Ser399 by Cdk1 [PhosphoSite, REACH, RLIMS-P, SIGNOR, Sparser; PMID 19066288]; Cdk2 [PhosphoSite, REACH, SIGNOR, Sparser; PMID 19066288]; Mapk12 [PhosphoSite]
Phosphorylation at Ser404 by Mapk12 [PhosphoSite]